Phospholipid biosynthesis in Blattabacterium Blattella germanica Bge Alboraia

Genome GCF_000022605.2 (Bacteroidota); 3 of 8 orthologous groups present.

- PlsC, 1-acyl-sn-glycerol-3-phosphate acyltransferase (COG0204; EC 2.3.1.51): BLBBGE_RS02510 (WP_041936720.1, 256 aa), BLBBGE_RS02950 (WP_012841114.1, 254 aa)
  a 1-acyl-sn-glycero-3-phosphate + an acyl-CoA = a 1,2-diacyl-sn-glycero-3-phosphate + CoA
- CdsA, CDP-diglyceride synthetase (COG0575; EC 2.7.7.41): BLBBGE_RS01095 (WP_012840760.1, 274 aa)
  a 1,2-diacyl-sn-glycero-3-phosphate + CTP + H(+) = a CDP-1,2-diacyl-sn-glycerol + diphosphate
- Psd, Phosphatidylserine decarboxylase (COG0688; EC 4.1.1.65): BLBBGE_RS01100 (WP_012840761.1, 219 aa)
  a 1,2-diacyl-sn-glycero-3-phospho-L-serine + H(+) = a 1,2-diacyl-sn-glycero-3-phosphoethanolamine + CO2
Not found in this genome: PlsB (COG2937), Cls (COG1502), PgsA (COG0558), PgpA (COG1267), PgpB (COG0671)
